2-deoxy-D-ribose 1-phosphate degradation in Dendrothele bispora CBS 962.96

Class: Carbohydrate degradation. Proteins placed by automatic annotation (unreviewed entries).

Sub-pathway: D-glyceraldehyde 3-phosphate and acetaldehyde from 2-deoxy-alpha-D-ribose 1-phosphate
Step 2 of 2: deoxyribose-phosphate aldolase (EC 4.1.2.4). Genes: K435DRAFT_773741 (A0A4V4HI75)
  2-deoxy-D-ribose 5-phosphate = D-glyceraldehyde 3-phosphate + acetaldehyde [RHEA:12821]
